Polypeptide chain elongation in Bartonella grahamii as4aup

Class: Protein biosynthesis. Proteins placed by automatic annotation (unreviewed entries).

Other members. Genes: efp (Bgr_18410, C6AAK7)
